Organism: Anacardium occidentale
Source: CashewCyc enzyme list, placed on PMN pathways by enzyme name (computationally predicted pathway/genome database)

Reaction steps:
1. chorismate => prephenate (EC 5.4.99.5)
   enzyme: chorismate mutase, encoded by Anaoc.0019s0069, Anaoc.0018s0963, Anaoc.0018s0962, Anaoc.0013s0109, Anaoc.0005s0636, Anaoc.0010s1637
2. prephenate + L-glutamate <=> L-arogenate + 2-oxoglutarate (EC 2.6.1.79)
   no enzyme is linked to this step in the database
3. H+ + L-arogenate => CO2 + H2O + L-phenylalanine (EC 4.2.1.91)
   enzyme: arogenate dehydratase, encoded by Anaoc.0007s1510, Anaoc.0006s0823, Anaoc.0016s0131, Anaoc.0010s1229, Anaoc.0005s1258, Anaoc.0005s1456

Genes (12): Anaoc.0019s0069, Anaoc.0018s0963, Anaoc.0018s0962, Anaoc.0013s0109, Anaoc.0005s0636, Anaoc.0010s1637, Anaoc.0007s1510, Anaoc.0006s0823, Anaoc.0016s0131, Anaoc.0010s1229, Anaoc.0005s1258, Anaoc.0005s1456

This is the pathway L-phenylalanine biosynthesis II

Identifier: PWY-3462
Pathway class: L-phenylalanine Biosynthesis
Part of: superpathway of L-phenylalanine and L-tyrosine biosynthesis
Evidence in the reference record: computational

Summary (from the reference record of this pathway):
The three aromatic amino acids, tryptophan, tyrosine, and phenylalanine, derived from the common precursor chorismate, are not only constituents of proteins but also precursors of many secondary metabolites found in plants. There are two possible routes to synthesize phenylalanine from the intermediate prephenate: via arogenate by the activity of prephenate aminotransferase or via phenylpyruvate by the activity of prephenate dehydratase. The phenylpyruvate route has been confirmed in many microorganisms including E.coli and yeast. However, compiling evidence suggests that many plants employ the arogenate route. There is so far no evidence for the phenylpyruvate route in plants. Prephenate dehydratase has never been detected in any plants. Yet, the two alternative routes have been reported co-exist in many microorganisms. Arogenate is the branch-point and the immediate precursor for the synthesis of both tyrosine and phenylalanine. Arogenate dehydratase is the key enzyme channeling arogenate towards phenylalanine synthesis. Its activity is strongly feedback inhibited by phenylalanine.
